A KEGG organism pathway
Organism: Bacillus tequilensis (Prokaryotes > Bacteria > Bacilli > Bacillus)
Derived from the reference map by orthology, which does not show that the pathway is active here.
Only part of this genome's gene assignments is listed here.

## Reactions
* 3-[(3aS,4S,5R,7aS)-5-Hydroxy-7a-methyl-1-oxooctahydro-1H-inden-4-yl]-3-oxopropanoyl-CoA => Acetyl-CoA + (3aS,4S,5R,7aS)-5-Hydroxy-7a-methyl-1-oxooctahydro-1H-indene-4-carboxyl-CoA. 3-[(3aS,4S,5R,7aS)-5-Hydroxy-7a-methyl-1-oxooctahydro-1H-inden-4-yl]-3-oxopropanoyl-CoA + CoA <=> (3aS,4S,5R,7aS)-5-Hydroxy-7a-methyl-1-oxooctahydro-1H-indene-4-carboxyl-CoA + Acetyl-CoA (R13479, EC 2.3.1.16). Catalysed by acetyl-CoA acyltransferase: G4P54_16820.
* 9-Carboxy-6-methyl-3,7-dioxononanoyl-CoA => Acetyl-CoA + 7-Carboxy-4-methyl-5-oxoheptanoyl-CoA. 9-Carboxy-6-methyl-3,7-dioxononanoyl-CoA + CoA <=> 7-Carboxy-4-methyl-5-oxoheptanoyl-CoA + Acetyl-CoA (R13483, EC 2.3.1.16). Catalysed by acetyl-CoA acyltransferase: G4P54_16820.
* 3,24-Dioxocholest-4-en-26-oyl-CoA => Propanoyl-CoA + 3-Oxochol-4-en-24-oyl-CoA. 3,24-Dioxocholest-4-en-26-oyl-CoA + CoA <=> 3-Oxochol-4-en-24-oyl-CoA + Propanoyl-CoA (R13467, EC 2.3.1.16). Catalysed by acetyl-CoA acyltransferase: G4P54_16820.
* 3,22-Dioxochol-4-en-24-oyl-CoA => Acetyl-CoA + 3-Oxopregnene-20-carboxyl-CoA. 3,22-Dioxochol-4-en-24-oyl-CoA + CoA <=> 3-Oxopregnene-20-carboxyl-CoA + Acetyl-CoA (R13471, EC 2.3.1.16). Catalysed by acetyl-CoA acyltransferase: G4P54_16820.

This pathway is Steroid degradation - Bacillus tequilensis.
KEGG pathway bteq00984
Class: Metabolism > Xenobiotics biodegradation and metabolism
